Organism: Arabidopsis thaliana
Source: PlantRegMap
Method: promoter scan with the factor's binding motif, no further support

Genes with the motif in their promoter (233):
ACO3, AGL64, ANT, AOC1, AT1G01390, AT1G02290, AT1G02300, AT1G03710, AT1G05660, AT1G06000, AT1G06010, AT1G06475, AT1G07710, AT1G11410, AT1G16000, AT1G16020, AT1G18735, AT1G23770, AT1G27200, AT1G28570, AT1G28680, AT1G30580, AT1G34570, AT1G42699, AT1G47810,
AT1G48540, AT1G48970, AT1G52270, AT1G54500, AT1G55030, AT1G57630, AT1G57980, AT1G60130, AT1G61420, AT1G61900, AT1G62030, AT1G62530, AT1G64107, AT1G65240, AT1G65550, AT1G66480, AT1G68770, AT1G69828, AT1G70340, AT1G70990, AT1G71691, AT1G73530, AT1G73560, AT1G73570, AT1G76070,
AT1G79990, AT2G01050, AT2G04900, AT2G06500, AT2G18735, AT2G21760, AT2G21810, AT2G25605, AT2G28310, AT2G30150, AT2G30430, AT2G37200, AT2G37500, AT2G40050, AT2G40530, AT2G41080, AT2G44290, AT2G44310, AT2G45020, AT2G45810, AT3G02400, AT3G04640, AT3G04650, AT3G05675, AT3G06690,
AT3G08840, AT3G10020, AT3G13740, AT3G16160, AT3G16300, AT3G17750, AT3G18120, AT3G21960, AT3G22410, AT3G24060, AT3G27831, AT3G28330, AT3G29170, AT3G29720, AT3G33528, AT3G45700, AT3G46658, AT3G47100, AT3G49770, AT3G50140, AT3G50640, AT3G50751, AT3G51238, AT3G51330, AT3G53960,
AT3G57960, AT3G58220, AT3G58290, AT3G59320, AT3G60780, AT3G61980, AT4G00232, AT4G01410, AT4G02120, AT4G03040, AT4G04925, AT4G06676, AT4G09110, AT4G09860, AT4G09950, AT4G09965, AT4G09970, AT4G11213, AT4G11216, AT4G12580, AT4G13690, AT4G16045, AT4G16451, AT4G16835, AT4G17680,
AT4G18630, AT4G18823, AT4G30660, AT4G38730, AT5G03550, AT5G03610, AT5G04910, AT5G05960, AT5G08300, AT5G09580, AT5G12050, AT5G14330, AT5G15420, AT5G17460, AT5G22930, AT5G25770, AT5G35320, AT5G35945, AT5G38170, AT5G41740, AT5G47000, AT5G48510, AT5G49060, AT5G51845, AT5G64420,
AT5G67550, ATDUF1, BBX31, BBX32, BEH1, CCR2, CDPK9, CHR38, CLC2, CLL1, CNGC7, CPFTSY, CRCK3, CYP76C3, CYP96A5, DBE1, DHAR1, DRIP2, EC1.3, emb2458, EMB2756, ENT7, ERD7, FAB1A, GAMMA CA1,
GB1, GDCH, GGH3, GGP1, GP ALPHA 1, GXM2, HCD1, JP630, LAC16, LCR60, LEJ2, MAP2B, MGT2, MIR171c, MIR2111a, MKS1, NIP4;2, NSH5, PDE327, PDE334, PDLP1, PER4, PFC1, PHT4;5, PLIM2a,
PPK1, PROPEP3, ProT3, PSK6, PTAC4, PYD2, RALFL20, RBOHD, RGTA2, RHA2B, RPF2, rpl22, RPS14, SAC8, SAP130a, scpl10, scpl20, scpl29, SK7, SK9, SMG7, SUVR2, TOC33, TOM22-V, TSBtype2,
UGT73D1, UGT75B1, UNE16, UNE17, VDAC2, VDAC5, WAKL5, WDR5a

Regulon: HB6 targets
Transcription factor gene: AT2G22430
Family: HD-ZIP
Product: homeobox protein 6
